Cysteine and methionine metabolism - Eubacterium limosum
KEGG pathway elim00270
Organism: Eubacterium limosum (Prokaryotes > Bacteria > Clostridia > Eubacterium)
Derived from the reference map by orthology, which does not show that the pathway is active here.
Class: Metabolism > Amino acid metabolism

Methionine biosynthesis, aspartate => homoserine => methionine (module M00017, complete in this genome)
1. L-Aspartate => 4-Phospho-L-aspartate. ATP + L-Aspartate <=> ADP + 4-Phospho-L-aspartate (R00480, EC 2.7.2.4). Catalysed by aspartate kinase: B2M23_10340, B2M23_13940.
2. 4-Phospho-L-aspartate => L-Aspartate 4-semialdehyde. L-Aspartate 4-semialdehyde + Orthophosphate + NADP+ <=> 4-Phospho-L-aspartate + NADPH + H+ (R02291, EC 1.2.1.11). Catalysed by aspartate-semialdehyde dehydrogenase: B2M23_10360.
3. L-Aspartate 4-semialdehyde <=> L-Homoserine. L-Homoserine + NAD+ <=> L-Aspartate 4-semialdehyde + NADH + H+ (R01773, EC 1.1.1.3). Catalysed by homoserine dehydrogenase: B2M23_13935. Alternatively: L-Homoserine + NADP+ <=> L-Aspartate 4-semialdehyde + NADPH + H+ (R01775, EC 1.1.1.3). Catalysed by homoserine dehydrogenase: B2M23_13935.
4. L-Homoserine <=> O-Succinyl-L-homoserine. Succinyl-CoA + L-Homoserine <=> CoA + O-Succinyl-L-homoserine (R01777, EC 2.3.1.46). Catalysed by homoserine O-succinyltransferase/O-acetyltransferase: B2M23_03845.
5. O-Succinyl-L-homoserine => L-Cystathionine. O-Succinyl-L-homoserine + L-Cysteine <=> L-Cystathionine + Succinate (R03260, EC 2.5.1.48). Catalysed by cystathionine gamma-synthase: B2M23_08265.
6. From the product of step 3: L-Homoserine => O-Phospho-L-homoserine. ATP + L-Homoserine <=> ADP + O-Phospho-L-homoserine (R01771, EC 2.7.1.39). Catalysed by homoserine kinase: B2M23_13925.
7. O-Phospho-L-homoserine => L-Cystathionine. Reaction R13363. No gene is listed for this step.
8. L-Cystathionine => L-Homocysteine. L-Cystathionine + H2O <=> L-Homocysteine + Ammonia + Pyruvate (R01286, EC 4.4.1.13). Catalysed by cysteine-S-conjugate beta-lyase: B2M23_08260.
9. L-Homocysteine => L-Methionine. 5-Methyltetrahydrofolate + L-Homocysteine <=> Tetrahydrofolate + L-Methionine (R00946, EC 2.1.1.13). Catalysed by 5-methyltetrahydrofolate--homocysteine methyltransferase: B2M23_08240.

Cysteine biosynthesis, methionine => cysteine (module M00609, partly present)
1. L-Methionine => S-Adenosyl-L-methionine. Orthophosphate + Diphosphate + S-Adenosyl-L-methionine <=> ATP + L-Methionine + H2O (R00177, EC 2.5.1.6). Catalysed by S-adenosylmethionine synthetase: B2M23_14135.
2. S-Adenosyl-L-methionine => S-Adenosyl-L-homocysteine. Reaction R10404. No gene is listed for this step.
3. S-Adenosyl-L-homocysteine => S-Ribosyl-L-homocysteine. S-Adenosyl-L-homocysteine + H2O <=> S-Ribosyl-L-homocysteine + Adenine (R00194, EC 3.2.2.9). Catalysed by adenosylhomocysteine nucleosidase: B2M23_06015.
4. S-Ribosyl-L-homocysteine => L-Homocysteine. S-Ribosyl-L-homocysteine <=> (S)-4,5-Dihydroxypentane-2,3-dione + L-Homocysteine (R01291, EC 4.4.1.21). Catalysed by S-ribosylhomocysteine lyase: B2M23_09800.
5. L-Homocysteine => L-Cystathionine. Reaction R10305. No gene is listed for this step.
6. L-Cystathionine <=> L-Cysteine. Reaction R01001. No gene is listed for this step.

Further reactions
5'-Methylthioadenosine => 5-Methylthio-D-ribose. 5'-Methylthioadenosine + H2O <=> Adenine + 5-Methylthio-D-ribose (R01401, EC 3.2.2.9). Catalysed by adenosylhomocysteine nucleosidase: B2M23_06015.
5-Methylthio-D-ribose => S-Methyl-5-thio-D-ribose 1-phosphate. ATP + 5-Methylthio-D-ribose <=> ADP + S-Methyl-5-thio-D-ribose 1-phosphate (R04143, EC 2.7.1.100). Catalysed by 5-methylthioribose kinase: B2M23_03300, B2M23_12215, B2M23_12220.
5'-Methylthioadenosine => S-Methyl-5-thio-D-ribose 1-phosphate. 5'-Methylthioadenosine + Orthophosphate <=> Adenine + S-Methyl-5-thio-D-ribose 1-phosphate (R01402, EC 2.4.2.28). Catalysed by 5'-methylthioadenosine phosphorylase: B2M23_11445.
S-Methyl-5-thio-D-ribose 1-phosphate <=> S-Methyl-5-thio-D-ribulose 1-phosphate (R04420, EC 5.3.1.23). Catalysed by methylthioribose-1-phosphate isomerase: B2M23_11450.
L-Serine <=> O-Acetyl-L-serine. L-Serine + Acetyl-CoA <=> O-Acetyl-L-serine + CoA (R00586, EC 2.3.1.30). Catalysed by serine O-acetyltransferase: B2M23_06600, B2M23_19500.
Methanethiol => L-Methionine. O-Acetyl-L-homoserine + Methanethiol <=> L-Methionine + Acetate (R00651, EC 2.5.1.49). Catalysed by O-acetylhomoserine (thiol)-lyase: B2M23_03855.
L-Aspartate 4-semialdehyde => L-Homocysteine. Hydrogen sulfide + L-Aspartate 4-semialdehyde + 2 Reduced ferredoxin + 2 H+ <=> L-Homocysteine + H2O + 2 Oxidized ferredoxin (R12505, EC 2.8.1.16). Catalysed by L-aspartate semialdehyde sulfurtransferase: B2M23_08225; L-aspartate semialdehyde sulfurtransferase ferredoxin: B2M23_08230.
L-Homoserine => O-Acetyl-L-homoserine. Acetyl-CoA + L-Homoserine <=> CoA + O-Acetyl-L-homoserine (R01776, EC 2.3.1.31). Catalysed by homoserine O-succinyltransferase/O-acetyltransferase: B2M23_03845.
O-Acetyl-L-homoserine => L-Homocysteine. O-Acetyl-L-homoserine + Hydrogen sulfide <=> L-Homocysteine + Acetate (R01287, EC 2.5.1.49). Catalysed by O-acetylhomoserine (thiol)-lyase: B2M23_03855.
O-Acetyl-L-homoserine => L-Homocysteine. O-Acetyl-L-homoserine + Thiosulfate + Thioredoxin + H+ <=> L-Homocysteine + Sulfite + Thioredoxin disulfide + Acetate (R02026). Catalysed by cystathionine gamma-synthase: B2M23_08265; O-acetylhomoserine (thiol)-lyase: B2M23_03855.
O-Acetyl-L-homoserine => L-Cystathionine. O-Acetyl-L-homoserine + L-Cysteine <=> L-Cystathionine + Acetate (R03217, EC 2.5.1.48). Catalysed by cystathionine gamma-synthase: B2M23_08265.
O-Succinyl-L-homoserine => 2-Oxobutanoate. O-Succinyl-L-homoserine + H2O <=> 2-Oxobutanoate + Succinate + Ammonia (R00999, EC 2.5.1.48). Catalysed by cystathionine gamma-synthase: B2M23_08265.
2-Oxobutanoate <=> (S)-2-Aminobutanoate. (S)-2-Aminobutanoate + 2-Oxoglutarate <=> 2-Oxobutanoate + L-Glutamate (R10991, EC 2.6.1.42). Catalysed by branched-chain amino acid aminotransferase: B2M23_04105.
O-Succinyl-L-homoserine => L-Homocysteine. O-Succinyl-L-homoserine + Hydrogen sulfide <=> L-Homocysteine + Succinate (R01288, EC 2.5.1.48). Catalysed by cystathionine gamma-synthase: B2M23_08265.
L-Cysteine <=> Pyruvate. L-Cysteine + H2O <=> Hydrogen sulfide + Pyruvate + Ammonia (R00782, EC 4.4.1.13). Catalysed by cysteine-S-conjugate beta-lyase: B2M23_08260.
3-Sulfino-L-alanine => 3-Sulfinylpyruvate. 3-Sulfino-L-alanine + 2-Oxoglutarate <=> 3-Sulfinylpyruvate + L-Glutamate (R02619, EC 2.6.1.1). Catalysed by aspartate aminotransferase: B2M23_04070, B2M23_13655.
L-Cysteine <=> Mercaptopyruvate. L-Cysteine + 2-Oxoglutarate <=> Mercaptopyruvate + Glutamate (R00896, EC 2.6.1.1). Catalysed by aspartate aminotransferase: B2M23_04070, B2M23_13655.
L-Cysteate <=> 3-Sulfopyruvate. L-Cysteate + 2-Oxoglutarate <=> 3-Sulfopyruvate + L-Glutamate (R02433, EC 2.6.1.1). Catalysed by aspartate aminotransferase: B2M23_04070, B2M23_13655.
L-Cystine => Thiocysteine. L-Cystine + H2O <=> Pyruvate + Ammonia + Thiocysteine (R02408, EC 4.4.1.13). Catalysed by cysteine-S-conjugate beta-lyase: B2M23_08260.
L-Serine => Dehydroalanine. L-Serine <=> Dehydroalanine + H2O (R00590, EC 4.3.1.17). Catalysed by L-serine dehydratase: B2M23_04610, B2M23_10520, B2M23_10525.
O-Phospho-L-serine <=> 3-Phosphonooxypyruvate. O-Phospho-L-serine + 2-Oxoglutarate <=> 3-Phosphonooxypyruvate + L-Glutamate (R04173, EC 2.6.1.52). Catalysed by phosphoserine aminotransferase: B2M23_00275.
3-Phosphonooxypyruvate <=> 3-Phospho-D-glycerate. 3-Phospho-D-glycerate + NAD+ <=> 3-Phosphonooxypyruvate + NADH + H+ (R01513, EC 1.1.1.95). Catalysed by D-3-phosphoglycerate dehydrogenase / 2-oxoglutarate reductase: B2M23_00270, B2M23_01230.
O-Acetyl-L-serine => S-Sulfo-L-cysteine. O-Acetyl-L-serine + Thiosulfate <=> S-Sulfo-L-cysteine + Acetate (R03132, EC 2.5.1.144). Catalysed by S-sulfo-L-cysteine synthase (O-acetyl-L-serine-dependent): cysM (B2M23_00390).

Other genes on the map
B2M23_03850: cysteine synthase
B2M23_08270: cysteine synthase

Modules complete in this genome
Cysteine biosynthesis, serine => cysteine (M00021)
Methionine biosynthesis, aspartate => homoserine => methionine (M00017)
